A KEGG organism pathway
Organism: Ooceraea biroi (clonal raider ant) (Eukaryotes > Animals > Insects > Hymenoptera)
The steps and any description are KEGG's general ones. This genome's genes are matched to them by orthology.

[Genes]
  105277617: aladin [K14320]
  Gle1 (105283756): gle1 RNA export mediator [K18723]
  Dbp80 (105281070): putative ATP-dependent RNA helicase Dbp80 [K18655; EC 5.6.2.7]
  Rae1 (105284191): ribonucleic acid export 1 [K14298]
  Nup98-96 (105276565): nuclear pore complex protein Nup98-96 [K14297]
  Nup214 (105286461): nuclear pore complex protein Nup214 [K14317]
  mbo (105276290): nuclear pore complex protein Nup88 [K14318]
  105276394: E3 SUMO-protein ligase RanBP2 [K12172; EC 2.3.2.-]
  RanGAP (105279249): ran GTPase activating protein [K14319]
  lwr (105285009): LOW QUALITY PROTEIN: ubiquitin conjugating enzyme lesswright [K10577]
  Sumo (105274536): small ubiquitin like modifier [K12160]
  105277867: small ubiquitin-related modifier [K12160]
  Nup160 (105280605): nuclear pore complex protein Nup160 [K14303]
  Nup75 (105285501): nuclear pore complex protein Nup75 [K14304]
  Sec13 (105282970): nuclear pore and COPII coat complex component secretory 13 [K14004]
  Nup107 (105284975): nuclear pore complex protein Nup107 [K14301]
  Nup133 (105286220): nuclear pore complex protein Nup133 [K14300]
  Nup44A (105280512): nuclear pore complex protein Nup44A isoform X1 [K14299]
  Elys (105280585): AT hook containing transcription factor 1 homolog isoform X1 [K25129]
  Nup62 (105280377): nucleoporin 62 isoform X1 [K14306]
  Nup58 (105276901): nuclear pore complex protein Nup58 isoform X1 [K14307]
  Nup54 (105277828): nuclear pore complex protein Nup54 [K14308]
  Nup205 (105283383): nuclear pore complex protein Nup205 isoform X1 [K14310]
  Nup188 (105276365): nuclear pore complex protein Nup188 [K14311]
  Nup154 (105286908): nuclear pore complex protein Nup154 isoform X1 [K14312]
  105276205: nuclear pore complex protein Nup93 [K14309]
  105278750: uncharacterized protein LOC105278750 [K14313]
  Ndc1 (105285671): nuclear division cycle 1 [K14315]
  Gp210 (105283014): nucleoporin 210 isoform X1 [K14314]
  105287878: mucin-5AC isoform X1 [K14316]
  Kr-h2 (105284173): transmembrane protein 33-containing Krueppel homolog 2 [K20724]
  Mgtor (105279716): nuclear basket protein megator [K09291]
  Nup50 (105280751): nuclear pore complex protein Nup50 [K14295]
  105279006: nuclear pore complex protein Nup153 isoform X1 [K14296]
  Pen (105280494): karyopherin subunit alpha [K15043]
  Kap-alpha3 (105275679): karyopherin alpha3 [K23583]
  Kap-alpha1 (105281177): karyopherin alpha1 isoform X3 [K15042]
  Fs(2)Ket (105279266): importin subunit beta Fs(2)Ket isoform X1 [K14293]
  Tnpo (105288044): transportin 1 isoform X1 [K18752]
  Tnpo-SR (105283202): transportin 3 isoform X1 [K15436]
  105274762: importin-4 isoform X1 [K20221]
  Karybeta3 (105274948): karyopherin beta 3 [K20222]
  msk (105284096): importin-7 msk isoform X1 [K20223]
  Ipo9 (105281272): importin 9 isoform X1 [K20224]
  Impbeta11 (105287845): importin beta11 isoform X1 [K25201]
  cdm (105277308): importin-13-like protein cdm [K25202]
  Snup (105282469): snurportin-1 [K13151]
  emb (105278556): exportin-1 emb [K14290]
  Cse1 (105280038): chromosome segregation 1 [K18423]
  105277907: exportin-4 isoform X1 [K25203]
  ebo (105285163): exportin ellipsoid body open [K25204]
  Ranbp16 (105280116): ran-binding protein 16 isoform X1 [K18460]
  Ran (105279171): RAN, member RAS oncogene family [K07936]
  EF1a-F2 (105280864): elongation factor 1-alpha F2 [K03231]
  Ef-1a-f1 (105283863): translation elongation factor eEF-1 alpha chain [K03231]
  Phax (105280490): phosphorylated adaptor for RNA export [K14291]
  Cbp80 (105275261): nuclear cap-binding protein subunit 1 [K12882]
  Cbp20 (105278768): cap binding protein 20 [K12883]
  Nmd3 (105281341): 60S ribosomal export protein NMD3 [K07562]
  tsu (105278240): 40S ribosomal protein S12 homolog tsunagi [K12876]
  mago (105277833): mago, exon junction complex subunit [K12877]
  btz (105282834): CASC3 exon junction complex subunit isoform X1 [K14323]
  105288026: eukaryotic initiation factor 4A-III [K13025; EC 5.6.2.7]
  Acn (105285915): apoptotic chromatin condensation inducer acinus isoform X1 [K12875]
  Bin1 (105285514): histone deacetylase complex subunit SAP18 [K14324]
  105284989: RNA-binding protein with serine-rich domain 1-B [K14325]
  Pnn (105276322): desmosome associated protein-like protein pinnin [K13114]
  Ref1 (105278689): RNA and export factor binding protein 1 [K12881]
  Upf1 (105283375): upf1 RNA helicase [K14326; EC 5.6.2.5, 5.6.2.3]
  Upf2 (105277044): UPF2 regulator of nonsense mediated mRNA decay [K14327]
  Upf3 (105285806): UPF3 regulator of nonsense mediated mRNA decay [K14328]
  105275384: nuclear RNA export factor 1 [K14284]
  105278983: nuclear RNA export factor 1 [K14284]
  105280591: nuclear RNA export factor 1 [K14284]
  Nxt1 (105284097): NTF2-related export protein 1 [K14285]
  105286240: ATP-dependent RNA helicase WM6 [K12812; EC 5.6.2.7]
  Hel25E (113563296): LOW QUALITY PROTEIN: ATP-dependent RNA helicase 25E [K12812; EC 5.6.2.7]
  Pym (105280319): partner of Y14 and mago [K14294]
  Hpr1 (105279508): THO complex 1-like protein Hpr1 isoform X1 [K12878]
  tho2 (105276191): THO complex subunit 2-like protein isoform X1 [K12879]
  thoc5 (105283771): THO complex subunit 5 [K13174]
  thoc6 (105286099): THO complex subunit 6 [K13175]
  thoc7 (105277011): THO complex subunit 7 [K13176]
  tex (105274850): THO complex 3 homolog tex [K12880]

This pathway is Nucleocytoplasmic transport - Ooceraea biroi (clonal raider ant).
KEGG pathway obo03013
Class: Genetic Information Processing > Translation

The exchange of molecules between the nucleus and cytoplasm is mediated through nuclear pore complexes (NPCs) embedded in the nuclear envelope. The NPC is composed of highly conserved, distinct structural modules: the inner pore ring, the cytoplasmic and nuclear rings as well as the cytoplasmic filaments and the nuclear basket. Nuclear transport receptors (e.g. importins and exportins) mediate translocation of cargos through the NPC. Cargo proteins harbouring a nuclear export signal (NES) bind to exportins and Ran-GTP to form an export complex in the nucleoplasm. Nuclear export of bulk mRNA is provided by the non-karyopherin transport proteins TAP-p15 in a Ran-GTP-independent manner. Several EJC factors are known to function in mRNA export.

[Related pathways]
  mRNA surveillance pathway
